RNA degradation - Apis mellifera (honey bee)
KEGG pathway ame03018
Organism: Apis mellifera (honey bee) (Eukaryotes > Animals > Insects > Hymenoptera)
Derived from the reference map by orthology, which does not show that the pathway is active here.
Class: Genetic Information Processing > Folding, sorting and degradation

Interactions and regulation (reference wiring, genes placed by orthology):
* PAN2 binds PAN3.
* pAbp binds 726804 [TOB]/410675 [TOB]/100578925 [TOB].
* pAbp activates PAN3 by binding.
* pAbp activates Pop2.

Genes:
* Dcps (552284): m7GpppX diphosphatase [K12584; EC 3.6.1.59]
* Csl4 (552072): exosome complex component CSL4 [K07573]
* Naam (413484): LOW QUALITY PROTEIN: uncharacterized protein LOC413484 [K03679]
* Rrp40 (413313): exosome complex component RRP40 [K03681]
* 551606: exosome complex component RRP43 [K12586]
* 551097: exosome complex component MTR3 isoform X1 [K12587]
* Rrp42 (411836): exosome complex component RRP42 isoform X1 [K12589]
* Ski6 (412345): exosome complex component RRP41 [K11600]
* Rrp46 (552103): exosome complex component RRP46 [K12590]
* Rrp45 (551855): exosome complex component rrp45 isoform X1 [K03678]
* Dis3 (413944): exosome complex exonuclease RRP44 [K12585; EC 3.1.13.-]
* 413532: phospholipase A1 isoform X1 [K12591; EC 3.1.13.-]
* Rrp6 (113219318): exosome component 10 [K12591; EC 3.1.13.-]
* 725049: nuclear nucleic acid-binding protein C1D [K12592]
* Mpp6 (726279): M-phase phosphoprotein 6 [K12593]
* 413176: reticulocyte-binding protein 2 homolog a isoform X1 [K12597]
* Mtr4 (551637): exosome RNA helicase MTR4 [K12598; EC 5.6.2.6]
* tst (413690): helicase SKI2W [K12599; EC 5.6.2.6]
* 412454: tetratricopeptide repeat protein 37 isoform X1 [K12600]
* 551226: WD repeat-containing protein 61 [K12602]
* twin (412552): CCR4-NOT transcription complex subunit 6-like [K12603; EC 3.1.13.4]
* Not1 (412371): CCR4-NOT transcription complex subunit 1 isoform X3 [K12604]
* Rga (552826): regulator of gene activity protein [K12605]
* Not3 (411794): CCR4-NOT transcription complex subunit 3 [K12580]
* Cnot4 (409200): uncharacterized protein DDB_G0289975 [K10643; EC 2.3.2.27]
* Pop2 (551045): CCR4-NOT transcription complex subunit 7 isoform X1 [K12581]
* Rcd-1 (412388): CCR4-NOT transcription complex subunit 9 [K12606]
* Not10 (409280): CCR4-NOT transcription complex subunit 10 [K12607]
* 411492: ATP-dependent RNA helicase DHX36 [K14442; EC 5.6.2.6]
* 408626: poly(A)-specific ribonuclease PARN isoform X1 [K01148; EC 3.1.13.4]
* 551033: pre-piRNA 3'-exonuclease trimmer [K01148; EC 3.1.13.4]
* 726804: protein BTG2 [K14443]
* 410675: maternal B9.10 protein [K14443]
* 100578925: protein Tob1 [K14443]
* pAbp (412602): polyadenylate-binding protein 1 [K13126]
* PAN2 (724505): PAN2-PAN3 deadenylation complex catalytic subunit PAN2 isoform X1 [K12571; EC 3.1.13.4]
* PAN3 (409718): PAN2-PAN3 deadenylation complex subunit PAN3 [K12572]
* DCP1 (408416): suppressor protein SRP40 [K12611; EC 3.-.-.-]
* DCP2 (412521): m7GpppN-mRNA hydrolase [K12613; EC 3.6.1.62]
* me31B (552206): putative ATP-dependent RNA helicase me31b [K12614; EC 5.6.2.7]
* Edc3 (409092): enhancer of mRNA-decapping protein 3 [K12615]
* Ge-1 (413099): enhancer of mRNA-decapping protein 4 [K12616]
* Patr-1 (411850): protein PAT1 homolog 1 isoform X2 [K12617]
* pcm (409993): 5'-3' exoribonuclease 1 [K12618; EC 3.1.13.-]
* Rat1 (408840): 5'-3' exoribonuclease 2 homolog [K12619; EC 3.1.13.-]
* LSm1 (552260): U6 snRNA-associated Sm-like protein LSm1 [K12620]
* 725142: U6 snRNA-associated Sm-like protein LSm2 [K12621]
* LSm3 (725401): U6 snRNA-associated Sm-like protein LSm3 [K12622]
* 552529: U6 snRNA-associated Sm-like protein LSm4 [K12623]
* 725641: U6 snRNA-associated Sm-like protein LSm5 [K12624]
* 725947: U6 snRNA-associated Sm-like protein LSm6 [K12625]
* LSm7 (725352): U6 snRNA-associated Sm-like protein LSm7 isoform X3 [K12626]
* 552155: U6 snRNA-associated Sm-like protein LSm8 [K12627]
* 102655754: enolase [K01689; EC 4.2.1.11]
* Eno (552678): enolase [K01689; EC 4.2.1.11]
* PNPase (413542): polyribonucleotide nucleotidyltransferase 1 [K00962; EC 2.7.7.8]
* Pfk (724724): ATP-dependent 6-phosphofructokinase isoform X1 [K00850; EC 2.7.1.11]
* Hsc70-5 (408605): heat shock protein cognate 5 [K04043]
* 409384: heat shock protein 60A [K04077; EC 5.6.1.7]
